Klebsiella quasipneumoniae KP18-31
==================================

Carbohydrate-active enzymes of this genome, by CAZy family (locus or protein name [GenBank protein]).
Taxonomy ID: 1463165
Lineage: cellular organisms; Bacteria; Pseudomonadati; Pseudomonadota; Gammaproteobacteria; Enterobacterales; Enterobacteriaceae; Klebsiella; Klebsiella pneumoniae complex
Glycoside Hydrolases (GH) in 67 proteins; GlycosylTransferases (GT) in 46 proteins; Polysaccharide Lyases (PL) in 1 proteins; Carbohydrate Esterases (CE) in 5 proteins; Carbohydrate-Binding Modules (CBM) in 12 proteins

GH1
  GFK78_04490 [QFZ67890.1]
  GFK78_04070 [QFZ67812.1]
  GFK78_05425 (AscB) [QFZ68065.1]
  GFK78_11365 [QFZ69132.1]
  GFK78_07005 [QFZ68348.1]
  GFK78_08220 (AscB) [QFZ68576.1]
  GFK78_05335 [QFZ68048.1]
  GFK78_17040 [QFZ70172.1]
GH2
  GFK78_14310 [QFZ69668.1]
  GFK78_13025 [QFZ69434.1]
  GFK78_03080 (EbgA) [QFZ67631.1]
GH3
  GFK78_05920 [QFZ68151.1]
  GFK78_15425 (NagZ) [QFZ69874.1]
  GFK78_08260 (BglX) [QFZ68583.1]
GH4
  GFK78_00075 [QFZ67074.1]
  GFK78_12610 [QFZ69355.1]
  GFK78_14735 [QFZ69747.1]
  GFK78_00450 [QFZ67140.1]
  GFK78_23200 (MelA) [QFZ71305.1]
GH5+CBM35
  GFK78_05330 [QFZ68047.1]
GH8
  GFK78_01100 [QFZ67258.1]
  GFK78_01140 (BcsZ) [QFZ67266.1]
GH13
  GFK78_09005 (AmyA) [QFZ68714.1]
  GFK78_11990 [QFZ69247.1]
  GFK78_00850 [QFZ67213.1]
  GFK78_22515 (TreC) [QFZ71181.1]
GH18
  GFK78_14910 [QFZ69780.1]
GH19
  GFK78_16775 [QFZ70121.1]
  GFK78_06950 [QFZ68337.1]
GH23
  GFK78_06460 (MltF) [QFZ68245.1]
  GFK78_09640 (EmtA) [QFZ68826.1]
  GFK78_23510 [QFZ71359.1]
  GFK78_03795 (MltC) [QFZ71686.1]
  GFK78_21525 (SltY) [QFZ70997.1]
GH23+CBM50+CBM50
  GFK78_20315 (MltD) [QFZ70773.1]
GH31
  GFK78_00440 (YicI) [QFZ67138.1]
  GFK78_17015 [QFZ70167.1]
GH32
  GFK78_18785 [QFZ70491.1]
  GFK78_04430 [QFZ67878.1]
GH33
  GFK78_12905 [QFZ69413.1]
GH36
  GFK78_24710 [QFZ71563.1]
GH37
  GFK78_01205 (TreF) [QFZ67277.1]
  GFK78_09660 (TreA) [QFZ68830.1]
GH42
  GFK78_19195 [QFZ70566.1]
  GFK78_22685 [QFZ71215.1]
GH43
  GFK78_20885 [QFZ70874.1]
GH43+CBM91
  GFK78_03695 [QFZ67744.1]
  GFK78_22265 [QFZ71134.1]
GH53
  GFK78_19200 [QFZ70567.1]
GH63
  GFK78_03055 [QFZ67626.1]
GH77
  GFK78_01625 (MalQ) [QFZ67354.1]
GH78
  GFK78_11740 [QFZ69202.1]
GH102
  GFK78_04860 (MltA) [QFZ67958.1]
GH103
  GFK78_05535 (MltB) [QFZ68084.1]
GH104
  GFK78_03320 [QFZ67674.1]
GH105
  GFK78_09165 [QFZ68738.1]
GH127
  GFK78_00825 [QFZ67208.1]
GH186
  GFK78_15635 (MdoG) [QFZ71812.1]
  GFK78_11450 (MdoD) [QFZ69148.1]
GHnc
  GFK78_00855 [QFZ67214.1]
  GFK78_14410 [QFZ69686.1]
  GFK78_15470 (YceG) [QFZ71809.1]
GT2
  GFK78_01080 (BcsA) [QFZ67254.1]
  GFK78_01320 (ArnC) [QFZ67297.1]
  GFK78_00710 [QFZ67187.1]
  GFK78_20150 [QFZ70743.1]
  GFK78_00635 [QFZ67173.1]
  GFK78_08540 [QFZ68633.1]
  GFK78_01130 (BcsA) [QFZ67264.1]
  GFK78_14280 [QFZ69662.1]
  GFK78_08550 [QFZ68635.1]
  GFK78_15630 (MdoH) [QFZ69912.1]
  GFK78_00645 [QFZ67175.1]
  GFK78_23150 (PgaC) [QFZ71296.1]
GT4
  GFK78_08655 [QFZ68655.1]
  GFK78_08555 [QFZ68636.1]
  GFK78_08660 [QFZ68656.1]
  GFK78_00655 [QFZ67177.1]
  GFK78_00650 [QFZ67176.1]
  GFK78_20155 [QFZ70744.1]
  GFK78_20160 [QFZ70745.1]
GT4+GT4
  GFK78_08650 (WbdA) [QFZ68654.1]
GT5
  GFK78_01585 (GlgA) [QFZ67346.1]
GT9
  GFK78_00690 (RfaF) [QFZ67183.1]
  GFK78_00685 (RfaC) [QFZ67182.1]
  GFK78_00670 (fragment) [QFZ67180.1]
  GFK78_00660 (RfaQ) [QFZ67178.1]
  GFK78_15060 [QFZ69809.1]
GT19
  GFK78_20470 (LpxB) [QFZ70795.1]
GT20
  GFK78_09150 (OtsA) [QFZ68735.1]
GT26
  GFK78_24250 (RffM) [QFZ71484.1]
GT28
  GFK78_20985 (MurG) [QFZ70894.1]
GT30
  GFK78_00640 [QFZ67174.1]
GT35
  GFK78_01590 [QFZ67347.1]
  GFK78_15970 (GlgP) [QFZ69971.1]
  GFK78_01620 (MalP) [QFZ67353.1]
GT51
  GFK78_02475 (MtgA) [QFZ67515.1]
  GFK78_20630 (MrcB) [QFZ70826.1]
  GFK78_01720 (MrcA) [QFZ67372.1]
  GFK78_06610 (PbpC) [QFZ68273.1]
GT56
  GFK78_24260 [QFZ71486.1]
GT73
  GFK78_00680 [QFZ67181.1]
GT83
  GFK78_01335 (ArnT) [QFZ67300.1]
GT119
  GFK78_20990 (FtsW) [QFZ70895.1]
  GFK78_17970 (MrdB) [QFZ70333.1]
GT120
  GFK78_24255 (WzyE) [QFZ71485.1]
GT121
  GFK78_00675 [QFZ71663.1]
GTnc
  GFK78_08545 [QFZ68634.1]
PL22
  GFK78_04405 [QFZ67873.1]
CE4
  GFK78_12240 (PuuE) [QFZ69293.1]
CE4+GH153
  GFK78_23145 (PgaB) [QFZ71295.1]
CE8
  GFK78_17340 [QFZ70232.1]
CE9
  GFK78_17810 (NagA) [QFZ70310.1]
CE11
  GFK78_20955 (LpxC) [QFZ70888.1]
CBM34+GH13
  GFK78_19645 (MalZ) [QFZ70653.1]
CBM41+CBM48+GH13
  GFK78_20645 (PulA) [QFZ70828.1]
CBM48+GH13
  GFK78_01575 (GlgX) [QFZ67344.1]
  GFK78_01570 (GlgB) [QFZ67343.1]
CBM50
  GFK78_04140 [QFZ67825.1]
  GFK78_05180 (NlpD) [QFZ68019.1]
  GFK78_09255 (MepM) [QFZ68756.1]